Adenosylcobalamin biosynthesis in Chryseobacterium ureilyticum

Class: Cofactor biosynthesis. Proteins placed by automatic annotation (unreviewed entries).

Sub-pathway: adenosylcobalamin from cob(II)yrinate a,c-diamide
Step 2 of 7: corrinoid adenosyltransferase (EC 2.5.1.17). Genes: SAMN05421786_10219 (A0A1N7LV97)
  2 cob(II)yrinate a,c diamide + reduced [electron-transfer flavoprotein] + 2 ATP = 2 adenosylcob(III)yrinate a,c-diamide + 2 triphosphate + oxidized [electron-transfer flavoprotein] + 3 H(+) [RHEA:11528]
  2 cob(II)alamin + reduced [electron-transfer flavoprotein] + 2 ATP = 2 adenosylcob(III)alamin + 2 triphosphate + oxidized [electron-transfer flavoprotein] + 3 H(+) [RHEA:28671]
Step 7 of 7: adenosylcobinamide-GDP ribazoletransferase (EC 2.7.8.26). Genes: cobS (SAMN05421786_105139, A0A1N7PFU7)
  alpha-ribazole 5'-phosphate + adenosylcob(III)inamide-GDP = adenosylcob(III)alamin 5'-phosphate + GMP + H(+) [RHEA:23560]
  alpha-ribazole + adenosylcob(III)inamide-GDP = adenosylcob(III)alamin + GMP + H(+) [RHEA:16049]
